Organism: Paroceanicella profunda. Proteins placed by automatic annotation (unreviewed entries).

Sub-pathway: D-ribose 5-phosphate from beta-D-ribopyranose
Step 2 of 2: ribokinase (EC 2.7.1.15). Genes: rbsK (FDP22_15010, A0A5B8FID9)
  D-ribose + ATP = D-ribose 5-phosphate + ADP + H(+) [RHEA:13697]

Pathway: D-ribose degradation (carbohydrate metabolism) in Paroceanicella profunda.
